One subsystem of AGORA2 Eggerthella lenta 22C, a genome-scale metabolic model of Eggerthella lenta 22C, version 2.01: 7 reactions and 12 genes.

1. 3, 4-Dihydroxyphenylethyleneglycol:NAD+ Oxidoreductase, EC 1.1.1.1
   3,4-Dihydroxymandelaldehyde + proton + Nicotinamide adenine dinucleotide - reduced <=> 3,4-Dihydroxyphenylethyleneglycol + Nicotinamide adenine dinucleotide  (cytosol)
   Genes: Eggerthella_lenta_22C.CDS.2863 or Eggerthella_lenta_22C.CDS.2863_CDS

2. 3-Hydroxy-L-Tyrosine Carboxy-Lyase, EC 4.1.1.28
   L-dopa + proton => Carbon dioxide + Dopamine  (cytosol)
   Genes: Eggerthella_lenta_22C.CDS.2624_CDS or Eggerthella_lenta_22C.CDS.2624

3. 5 carboxy 2 oxohept 3 enedioate decarboxylation, EC 4.1.1.68
   5-Carboxy-2-oxohept-3-enedioate + proton => 2-Hydroxyhepta-2-4-dienedioate + Carbon dioxide  (cytosol)
   Genes: Eggerthella_lenta_22C.CDS.1474_CDS or Eggerthella_lenta_22C.CDS.1474

4. prephenate dehydrogenase, EC 1.3.1.12
   Nicotinamide adenine dinucleotide + Prephenate => 3-(4-hydroxyphenyl)pyruvate + Carbon dioxide + Nicotinamide adenine dinucleotide - reduced  (cytosol)
   Genes: Eggerthella_lenta_22C.CDS.998 or Eggerthella_lenta_22C.CDS.998_CDS

5. Tyrosine Transaminase, EC 2.6.1.1, 2.6.1.5, 2.6.1.57, 2.6.1.9
   2-Oxoglutarate + L-tyrosine <=> 3-(4-hydroxyphenyl)pyruvate + L-glutamate  (cytosol)
   Genes: (Eggerthella_lenta_22C.CDS.2292 or Eggerthella_lenta_22C.CDS.2292_CDS) or (Eggerthella_lenta_22C.CDS.2292 or Eggerthella_lenta_22C.CDS.2292_CDS) or ((Eggerthella_lenta_22C.CDS.668_CDS or Eggerthella_lenta_22C.CDS.668) and unknown gene)

6. PrephenateNADP+ oxidoreductase(decarboxylating), EC 1.3.1.13
   Nicotinamide adenine dinucleotide phosphate + Prephenate => 3-(4-hydroxyphenyl)pyruvate + Carbon dioxide + Nicotinamide adenine dinucleotide phosphate - reduced  (cytosol)
   Genes: Eggerthella_lenta_22C.CDS.998 or Eggerthella_lenta_22C.CDS.998_CDS

7. L-Tyrosine Carboxy-Lyase, EC 4.1.1.25, 4.1.1.28
   proton + L-tyrosine => Carbon dioxide + Tyramine  (cytosol)
   Genes: Eggerthella_lenta_22C.CDS.2624_CDS or Eggerthella_lenta_22C.CDS.2624

Subsystem: Tyrosine metabolism